Organism: Lotus japonicus
Source: MapMan bin assignment (MapMan store resource 543)

Genes assigned to this bin (1):
- lotjagi3g1v0230500

MapMan bin: Nucleotide metabolism > pyrimidines > salvage pathway > uracil phosphoribosyltransferase (UPP)
Identifier: 6.2.2.2
Parent bin: Nucleotide metabolism > pyrimidines > salvage pathway
